Phospholipid metabolism in Rothia kristinae

Class: Lipid metabolism. Proteins placed by automatic annotation (unreviewed entries).

Other members. Genes: AN277_0210005 (A0A147E986)
